Organism: Phenylobacterium zucineum HLK1. Proteins placed by automatic annotation (unreviewed entries).

Sub-pathway: acetoacetate and fumarate from L-phenylalanine
Step 1 of 6: phenylalanine 4-monooxygenase (EC 1.14.16.1). Genes: phhA (PHZ_c1409, B4R9Q9)
  (6R)-L-erythro-5,6,7,8-tetrahydrobiopterin + L-phenylalanine + O2 = (4aS,6R)-4a-hydroxy-L-erythro-5,6,7,8-tetrahydrobiopterin + L-tyrosine [RHEA:20273]

Pathway: L-phenylalanine degradation (amino-acid degradation) in Phenylobacterium zucineum HLK1.
